Folate biosynthesis in Isosphaera pallida ATCC 43644

Genome GCF_000186345.1 (Planctomycetota); 6 of 9 orthologous groups present.

- FolE, GTP cyclohydrolase I (COG0302; EC 3.5.4.16): ISOP_RS16565 (WP_244420371.1, 228 aa)
- NIF3, GTP cyclohydrolase II (COG0327; EC 3.5.4.16): ISOP_RS15185 (WP_013565697.1, 386 aa)
- FolK, 7,8-dihydro-6-hydroxymethylpterin-pyrophosphokinase (COG0801; EC 2.7.6.3): ISOP_RS20795 (WP_013564494.1, 293 aa)
- FolP, Dihydropteroate synthase (COG0294; EC 2.5.1.15): ISOP_RS13605 (WP_013565401.1, 494 aa), ISOP_RS19035 (WP_013566406.1, 304 aa)
- FolC, Folylpolyglutamate synthase/Dihydrofolate synthase (COG0285; EC 6.3.2.12;EC 6.3.2.17): ISOP_RS12230 (WP_013565139.1, 469 aa)
- FolA, Dihydrofolate reductase (COG0262; EC 1.5.1.3): ISOP_RS13815 (WP_013565442.1, 208 aa)
Not found in this genome: FolE2 (COG1469), PhoA (COG1785), FolB (COG1539)
